Pathway: Ribosome biogenesis in eukaryotes - Corynebacterium callunae
KEGG pathway ccn03008
Organism: Corynebacterium callunae (Prokaryotes > Bacteria > Actinomycetota > Corynebacterium)
Projected from a reference pathway through KEGG orthologs, so not all of it need apply to this organism.
Class: Genetic Information Processing > Translation

[Genes]
* rnc (H924_08735): ribonuclease III [K03685; EC 3.1.26.3]
* H924_10405: oligoribonuclease [K13288; EC 3.1.-.-]
